Pathway: Folate biosynthesis - Chromobacterium haemolyticum
KEGG pathway chae00790
Organism: Chromobacterium haemolyticum (Prokaryotes > Bacteria > Betaproteobacteria > Chromobacterium)
Genes are placed on KEGG's reference pathway by orthology. The organism may not use every step.
Class: Metabolism > Metabolism of cofactors and vitamins

Tetrahydrofolate biosynthesis, GTP => THF (module M00126, complete in this genome):
Step 1: GTP => Formamidopyrimidine nucleoside triphosphate. GTP + H2O <=> Formamidopyrimidine nucleoside triphosphate (R00428, EC 3.5.4.16). Catalysed by GTP cyclohydrolase IA: folE (CH06BL_13450), folE (CH06BL_31340); GTP cyclohydrolase IB: folE2 (CH06BL_12680).
Step 2: Formamidopyrimidine nucleoside triphosphate => 2,5-Diaminopyrimidine nucleoside triphosphate. Formamidopyrimidine nucleoside triphosphate + H2O <=> 2,5-Diaminopyrimidine nucleoside triphosphate + Formate (R05046, EC 3.5.4.16). Catalysed by GTP cyclohydrolase IA: folE; GTP cyclohydrolase IB: folE2.
Step 3: 2,5-Diaminopyrimidine nucleoside triphosphate <=> 2,5-Diamino-6-(5'-triphosphoryl-3',4'-trihydroxy-2'-oxopentyl)-amino-4-oxopyrimidine (R05048, EC 3.5.4.16). Catalysed by GTP cyclohydrolase IA: folE; GTP cyclohydrolase IB: folE2.
Step 4: 2,5-Diamino-6-(5'-triphosphoryl-3',4'-trihydroxy-2'-oxopentyl)-amino-4-oxopyrimidine => 7,8-Dihydroneopterin 3'-triphosphate. 7,8-Dihydroneopterin 3'-triphosphate + H2O <=> 2,5-Diamino-6-(5'-triphosphoryl-3',4'-trihydroxy-2'-oxopentyl)-amino-4-oxopyrimidine (R04639, EC 3.5.4.16). Catalysed by GTP cyclohydrolase IA: folE; GTP cyclohydrolase IB: folE2.
Step 5: 7,8-Dihydroneopterin 3'-triphosphate => Dihydroneopterin phosphate. 7,8-Dihydroneopterin 3'-triphosphate + H2O <=> Dihydroneopterin phosphate + Diphosphate (R04638, EC 3.6.1.67). Catalysed by dihydroneopterin triphosphate diphosphatase: ntpA (CH06BL_20900).
Step 6: Dihydroneopterin phosphate => 7,8-Dihydroneopterin. Reaction R04621. No gene is listed for this step.
- Alternative to steps 5-6: 7,8-Dihydroneopterin 3'-triphosphate => 7,8-Dihydroneopterin. 7,8-Dihydroneopterin 3'-triphosphate + 3 H2O <=> 7,8-Dihydroneopterin + 3 Orthophosphate (R04620, EC 3.1.3.1). Catalysed by alkaline phosphatase: CH06BL_30390, CH06BL_30400; alkaline phosphatase D: phoD (CH06BL_02900), eddA (CH06BL_25900).
Step 7: 7,8-Dihydroneopterin => 6-(Hydroxymethyl)-7,8-dihydropterin. 7,8-Dihydroneopterin <=> Glycolaldehyde + 6-(Hydroxymethyl)-7,8-dihydropterin (R03504, EC 4.1.2.25). Catalysed by 7,8-dihydroneopterin aldolase/epimerase/oxygenase: folB (CH06BL_06920).
Step 8: 6-(Hydroxymethyl)-7,8-dihydropterin => 6-Hydroxymethyl-7,8-dihydropterin diphosphate. ATP + 6-(Hydroxymethyl)-7,8-dihydropterin <=> AMP + 6-Hydroxymethyl-7,8-dihydropterin diphosphate (R03503, EC 2.7.6.3). Catalysed by 2-amino-4-hydroxy-6-hydroxymethyldihydropteridine diphosphokinase: folK (CH06BL_14580).
Step 9: From the product of step 7: 6-(Hydroxymethyl)-7,8-dihydropterin => Dihydropteroate. 6-(Hydroxymethyl)-7,8-dihydropterin + 4-Aminobenzoate <=> Dihydropteroate + H2O (R03066, EC 2.5.1.15). Catalysed by dihydropteroate synthase: folP (CH06BL_38840).
Step 10: From the product of step 8: 6-Hydroxymethyl-7,8-dihydropterin diphosphate => Dihydropteroate. 6-Hydroxymethyl-7,8-dihydropterin diphosphate + 4-Aminobenzoate <=> Diphosphate + Dihydropteroate (R03067, EC 2.5.1.15). Catalysed by dihydropteroate synthase: folP.
Step 11: Dihydropteroate => Dihydrofolate. ATP + Dihydropteroate + L-Glutamate <=> ADP + Orthophosphate + Dihydrofolate (R02237, EC 6.3.2.12, 6.3.2.17). Catalysed by dihydrofolate synthase / folylpolyglutamate synthase: CH06BL_22990.
Step 12: Dihydrofolate <=> Tetrahydrofolate. Tetrahydrofolate + NAD+ <=> Dihydrofolate + NADH + H+ (R00936, EC 1.5.1.3). Catalysed by dihydrofolate reductase: folA (CH06BL_36130). Alternatively: Tetrahydrofolate + NADP+ <=> Dihydrofolate + NADPH + H+ (R00939, EC 1.5.1.3). Catalysed by dihydrofolate reductase: folA.

PreQ1 biosynthesis, GTP => 7-Aminomethyl-7-deazaguanine (module M00988, complete in this genome):
Step 1: GTP => Formamidopyrimidine nucleoside triphosphate. Reaction R00428 (folE, folE2), as in step 1 of module M00126.
Step 2: Formamidopyrimidine nucleoside triphosphate => 2,5-Diaminopyrimidine nucleoside triphosphate. Reaction R05046 (folE, folE2), as in step 2 of module M00126.
Step 3: 2,5-Diaminopyrimidine nucleoside triphosphate => 2,5-Diamino-6-(5'-triphosphoryl-3',4'-trihydroxy-2'-oxopentyl)-amino-4-oxopyrimidine. Reaction R05048 (folE, folE2), as in step 3 of module M00126.
Step 4: 2,5-Diamino-6-(5'-triphosphoryl-3',4'-trihydroxy-2'-oxopentyl)-amino-4-oxopyrimidine => 7,8-Dihydroneopterin 3'-triphosphate. Reaction R04639 (folE, folE2), as in step 4 of module M00126.
Step 5: 7,8-Dihydroneopterin 3'-triphosphate => 6-Carboxy-5,6,7,8-tetrahydropterin. 7,8-Dihydroneopterin 3'-triphosphate + H2O <=> 6-Carboxy-5,6,7,8-tetrahydropterin + Acetaldehyde + Triphosphate (R09959, EC 4.1.2.50). Catalysed by 6-pyruvoyltetrahydropterin/6-carboxytetrahydropterin synthase: CH06BL_32300.
Step 6: 6-Carboxy-5,6,7,8-tetrahydropterin => 7-Carboxy-7-carbaguanine. 6-Carboxy-5,6,7,8-tetrahydropterin <=> 7-Carboxy-7-carbaguanine + Ammonia (R10002, EC 4.3.99.3). Catalysed by 7-carboxy-7-deazaguanine synthase: queE (CH06BL_32310).
Step 7: 7-Carboxy-7-carbaguanine => 7-Cyano-7-carbaguanine. 2 ATP + Ammonia + 7-Carboxy-7-carbaguanine <=> 2 AMP + 2 Diphosphate + 7-Cyano-7-carbaguanine (R09978, EC 6.3.4.20). Catalysed by 7-cyano-7-deazaguanine synthase: queC (CH06BL_32290).
Step 8: 7-Cyano-7-carbaguanine => 7-Aminomethyl-7-carbaguanine. 7-Aminomethyl-7-carbaguanine + 2 NADP+ <=> 7-Cyano-7-carbaguanine + 2 NADPH + 2 H+ (R07605, EC 1.7.1.13). Catalysed by 7-cyano-7-deazaguanine reductase: queF (CH06BL_06220).

Molybdenum cofactor biosynthesis, GTP => molybdenum cofactor (module M00880, complete in this genome):
Step 1: GTP => (8S)-3',8-Cyclo-7,8-dihydroguanosine 5'-triphosphate. GTP + S-Adenosyl-L-methionine + Reduced acceptor <=> (8S)-3',8-Cyclo-7,8-dihydroguanosine 5'-triphosphate + 5'-Deoxyadenosine + L-Methionine + Acceptor (R09394, EC 4.1.99.22). Catalysed by GTP 3',8-cyclase: moaA (CH06BL_12760).
Step 2: (8S)-3',8-Cyclo-7,8-dihydroguanosine 5'-triphosphate => Precursor Z. (8S)-3',8-Cyclo-7,8-dihydroguanosine 5'-triphosphate + H2O <=> Precursor Z + Diphosphate (R11372, EC 4.6.1.17). Catalysed by cyclic pyranopterin monophosphate synthase: moaC (CH06BL_02530).
Step 3: Precursor Z => Molybdopterin. Precursor Z + 2 Thiocarboxy-[sulfur-carrier protein] <=> Molybdopterin + 2 Sulfur-carrier protein (R09395, EC 2.8.1.12). Catalysed by molybdopterin synthase catalytic subunit: CH06BL_46300.
Step 4: Molybdopterin => Adenylated molybdopterin. ATP + Molybdopterin <=> Diphosphate + Adenylated molybdopterin (R09726, EC 2.7.7.75). Catalysed by molybdopterin adenylyltransferase: CH06BL_29500.
Step 5: Adenylated molybdopterin => Molybdoenzyme molybdenum cofactor. Adenylated molybdopterin + Molybdate <=> Molybdoenzyme molybdenum cofactor + AMP + H2O (R09735, EC 2.10.1.1). Catalysed by molybdopterin molybdotransferase: CH06BL_16160.

Further reactions:
- GTP => 2,5-Diamino-6-(5-phospho-D-ribosylamino)pyrimidin-4(3H)-one. GTP + 4 H2O <=> Formate + 2,5-Diamino-6-(5-phospho-D-ribosylamino)pyrimidin-4(3H)-one + 2 Orthophosphate (R00425, EC 3.5.4.25). Catalysed by GTP cyclohydrolase II: ribA (CH06BL_17530); 3,4-dihydroxy 2-butanone 4-phosphate synthase / GTP cyclohydrolase II: ribB (CH06BL_24000).
- 7,8-Dihydroneopterin 3'-triphosphate => 6-Pyruvoyltetrahydropterin. 7,8-Dihydroneopterin 3'-triphosphate <=> 6-Pyruvoyltetrahydropterin + Triphosphate (R04286, EC 4.2.3.12). Catalysed by 6-pyruvoyltetrahydropterin/6-carboxytetrahydropterin synthase: CH06BL_32300.
- 7,8-Dihydroneopterin => 7,8-Dihydroxanthopterin. 7,8-Dihydroneopterin + Oxygen <=> 7,8-Dihydroxanthopterin + Formate + Glycolaldehyde (R11037, EC 1.13.11.81). Catalysed by 7,8-dihydroneopterin aldolase/epimerase/oxygenase: folB.
- 7,8-Dihydroneopterin <=> 7,8-Dihydromonapterin (R11073, EC 5.1.99.8). Catalysed by 7,8-dihydroneopterin aldolase/epimerase/oxygenase: folB.
- 4-(beta-D-Ribofuranosyl)aniline 5'-phosphate + 6-Hydroxymethyl-7,8-dihydropterin diphosphate => N-[(7,8-Dihydropterin-6-yl)methyl]-4-(beta-D-ribofuranosyl)aniline 5'-phosphate. 6-Hydroxymethyl-7,8-dihydropterin diphosphate + 4-(beta-D-Ribofuranosyl)aniline 5'-phosphate <=> N-[(7,8-Dihydropterin-6-yl)methyl]-4-(beta-D-ribofuranosyl)aniline 5'-phosphate + Diphosphate (R10339, EC 2.5.1.105). Catalysed by 7,8-dihydropterin-6-yl-methyl-4-(beta-D-ribofuranosyl)aminobenzene 5'-phosphate synthase: CH06BL_14230.
- Dihydrofolate <=> Folate. Dihydrofolate + NAD+ <=> Folate + NADH + H+ (R02235, EC 1.5.1.3). Catalysed by dihydrofolate reductase: folA.
- Folate => Tetrahydrofolate. Tetrahydrofolate + 2 NAD+ <=> Folate + 2 NADH + 2 H+ (R00937, EC 1.5.1.3). Catalysed by dihydrofolate reductase: folA.
- Tetrahydrofolate <=> THF-L-glutamate. ATP + Tetrahydrofolate + L-Glutamate <=> ADP + Orthophosphate + THF-L-glutamate (R00942, EC 6.3.2.17). Catalysed by dihydrofolate synthase / folylpolyglutamate synthase: CH06BL_22990.
- Folate => Tetrahydrofolate. Tetrahydrofolate + 2 NADP+ <=> Folate + 2 NADPH + 2 H+ (R00940, EC 1.5.1.3). Catalysed by dihydrofolate reductase: folA.
- Dihydrofolate <=> Folate. Dihydrofolate + NADP+ <=> Folate + NADPH + H+ (R02236, EC 1.5.1.3). Catalysed by dihydrofolate reductase: folA.
- Tetrahydrobiopterin => 4a-Hydroxytetrahydrobiopterin. L-Phenylalanine + Tetrahydrobiopterin + Oxygen <=> L-Tyrosine + 4a-Hydroxytetrahydrobiopterin (R07211, EC 1.14.16.1). Catalysed by phenylalanine-4-hydroxylase: phhA (CH06BL_32420).
- 4a-Hydroxytetrahydrobiopterin => Dihydrobiopterin. 4a-Hydroxytetrahydrobiopterin <=> Dihydrobiopterin + H2O (R04734, EC 4.2.1.96). Catalysed by 4a-hydroxytetrahydrobiopterin dehydratase: phhB (CH06BL_24890).
- 7,8-Dihydrobiopterin => Tetrahydrobiopterin. Tetrahydrobiopterin + NADP+ <=> 7,8-Dihydrobiopterin + NADPH + H+ (R11765, EC 1.5.1.3, 1.5.1.33). Catalysed by dihydrofolate reductase: folA; pteridine reductase: ptr1 (CH06BL_04690).
- Molybdoenzyme molybdenum cofactor => Guanylyl molybdenum cofactor. Molybdoenzyme molybdenum cofactor + GTP <=> Guanylyl molybdenum cofactor + Diphosphate (R11581, EC 2.7.7.77). Catalysed by molybdenum cofactor guanylyltransferase: mobA (CH06BL_46290).
- 4-Amino-4-deoxychorismate => 4-Aminobenzoate. 4-Amino-4-deoxychorismate <=> 4-Aminobenzoate + Pyruvate (R05553, EC 4.1.3.38). Catalysed by 4-amino-4-deoxychorismate lyase: pabC (CH06BL_11080).
- Biopterin => Tetrahydrobiopterin. Tetrahydrobiopterin + 2 NADP+ <=> Biopterin + 2 NADPH + 2 H+ (R01812, EC 1.5.1.33). Catalysed by pteridine reductase: ptr1.
- Biopterin => 7,8-Dihydrobiopterin. 7,8-Dihydrobiopterin + NADP+ <=> Biopterin + NADPH + H+ (R12644, EC 1.5.1.33). Catalysed by pteridine reductase: ptr1.
- Chorismate => 4-Amino-4-deoxychorismate. Chorismate + 2 L-Glutamine + H2O <=> 4-Amino-4-deoxychorismate + 2 L-Glutamate + Ammonia (R12939, EC 2.6.1.123). Catalysed by 4-amino-4-deoxychorismate synthase (2-amino-4-deoxychorismate-forming) component I: trpE (CH06BL_11070).
- THF-polyglutamate <=> THF-polyglutamate. ATP + THF-polyglutamate(n) + L-Glutamate <=> ADP + Orthophosphate + THF-polyglutamate(n+1) (R04241, EC 6.3.2.17). Catalysed by dihydrofolate synthase / folylpolyglutamate synthase: CH06BL_22990.

Other genes on the map:
- [EC:3.1.3.1]

Modules complete in this genome:
- Tetrahydrofolate biosynthesis, GTP => THF (M00126)
- Molybdenum cofactor biosynthesis, GTP => molybdenum cofactor (M00880)
- PreQ1 biosynthesis, GTP => 7-Aminomethyl-7-deazaguanine (M00988)
